Pathway: Pentose and glucuronate interconversions - Acinetobacter tandoii
KEGG pathway atn00040
Organism: Acinetobacter tandoii (Prokaryotes > Bacteria > other Gammaproteobacteria > Acinetobacter)
Genes are placed on KEGG's reference pathway by orthology. The organism may not use every step.
Class: Metabolism > Carbohydrate metabolism

[Reactions]
- UDP-glucose <=> UDP-glucuronate. UDP-glucose + H2O + 2 NAD+ <=> UDP-glucuronate + 2 NADH + 2 H+ (R00286, EC 1.1.1.22). Catalysed by UDPglucose 6-dehydrogenase: FM020_15550.
- D-Glucose 1-phosphate => UDP-glucose. UTP + D-Glucose 1-phosphate <=> Diphosphate + UDP-glucose (R00289, EC 2.7.7.9). Catalysed by UTP--glucose-1-phosphate uridylyltransferase: galU (FM020_15555).
- 2,5-Dioxopentanoate => 2-Oxoglutarate. 2,5-Dioxopentanoate + NADP+ + H2O <=> 2-Oxoglutarate + NADPH + H+ (R00264, EC 1.2.1.26). Catalysed by 2,5-dioxopentanoate dehydrogenase: FM020_05700.
- D-Ribulose 5-phosphate <=> D-Xylulose 5-phosphate (R01529, EC 5.1.3.1). Catalysed by ribulose-phosphate 3-epimerase: FM020_02400.
